One subsystem of EMBL GEMs Porphyrobacter sanguineus DSM 11032, a genome-scale metabolic model of Porphyrobacter sanguineus DSM 11032: 3 reactions and 1 gene.
The model file names no subsystems; reactions are grouped by the subsystem or pathway that their identifiers have in BiGG, VMH, KEGG or MetaCyc, so a group may be only a fragment of its pathway.

- H2O + Raffinose => D-Galactose + Sucrose in the cytosol. Raffinose galactohydrolase (EC 3.2.1.22), encoded by WP_072674817.1.
- H2O + Tryptophanyl-beta-D-glucuronide => D-Glucuronate + H+ + L-Tryptophan in the cytosol. Beta-glucuronidase (tryptophanyl), no gene assigned.
- L-Tryptophan + UDP-D-glucuronate <=> UDP + Tryptophanyl-beta-D-glucuronide in the cytosol. Glucuronosyltransferase (tryptophanyl), no gene assigned.

Subsystem: Galactose metabolism